L-phenylalanine biosynthesis in Corynebacterium haematomassiliense

Class: Amino-acid biosynthesis. Proteins placed by automatic annotation (unreviewed entries).

Sub-pathway: phenylpyruvate from prephenate
Step 1 of 1: prephenate dehydratase (EC 4.2.1.51). Genes: pheA (H0193_07500, A0A7W2I454)
  prephenate + H(+) = 3-phenylpyruvate + CO2 + H2O [RHEA:21648]
